XMP biosynthesis via de novo pathway in Lacrimispora algidixylanolytica

Class: Purine metabolism. Proteins placed by automatic annotation (unreviewed entries).

Sub-pathway: XMP from IMP
Step 1 of 1: IMP dehydrogenase (EC 1.1.1.205). Genes: guaB (BET01_05215, A0A419SZL3)
  IMP + NAD(+) + H2O = XMP + NADH + H(+) [RHEA:11708]
